Organism: Microvirga ossetica V53m, genome GCF_002741015.1 (Alphaproteobacteria); 3 of 9 orthologous groups of one pathway present.

- FolE, GTP cyclohydrolase I (COG0302; EC 3.5.4.16): BB934_RS01850 (WP_099508116.1, 225 aa), BB934_RS20915 (WP_099511354.1, 192 aa), BB934_RS43970 (WP_099515849.1, 224 aa)
- FolC, Folylpolyglutamate synthase/Dihydrofolate synthase (COG0285; EC 6.3.2.12;EC 6.3.2.17): BB934_RS11455 (WP_099509745.1, 441 aa)
- FolA, Dihydrofolate reductase (COG0262; EC 1.5.1.3): BB934_RS18190 (WP_099510893.1, 176 aa), BB934_RS19525 (WP_099511118.1, 170 aa)
Not found in this genome: FolE2 (COG1469), NIF3 (COG0327), PhoA (COG1785), FolB (COG1539), FolK (COG0801), FolP (COG0294)

Pathway or system: Folate biosynthesis.
